Chorismate biosynthesis in Bulleidia extructa W1219

Class: Metabolic intermediate biosynthesis. Proteins placed by automatic annotation (unreviewed entries).

Sub-pathway: chorismate from D-erythrose 4-phosphate and phosphoenolpyruvate
Step 3 of 7: 3-dehydroquinate dehydratase (EC 4.2.1.10). Genes: aroQ (HMPREF9013_0795, D2MM24)
  3-dehydroquinate = 3-dehydroshikimate + H2O [RHEA:21096]
Step 5 of 7: shikimate kinase (EC 2.7.1.71). Genes: aroK (HMPREF9013_0798, D2MM27)
  shikimate + ATP = 3-phosphoshikimate + ADP + H(+) [RHEA:13121]
Step 6 of 7: 3-phosphoshikimate 1-carboxyvinyltransferase (EC 2.5.1.19). Genes: aroA (HMPREF9013_0796, D2MM25)
  3-phosphoshikimate + phosphoenolpyruvate = 5-O-(1-carboxyvinyl)-3-phosphoshikimate + phosphate [RHEA:21256]
Step 7 of 7: chorismate synthase (EC 4.2.3.5). Genes: aroC (HMPREF9013_0799, D2MM28)
  5-O-(1-carboxyvinyl)-3-phosphoshikimate = chorismate + phosphate [RHEA:21020]
